# RNA biosynthesis > RNA polymerase I-dependent transcription > transcription initiation factor (CCG/MEE12)

Organism: Salvia bowleyana
Source: MapMan bin assignment (PLAZA 5.0)

Genes assigned to this bin (1):
- SalBow1G3615

Identifier: 15.2.3
Parent bin: RNA biosynthesis > RNA polymerase I-dependent transcription
